One subsystem of EMBL GEMs Treponema saccharophilum DSM 2985, a genome-scale metabolic model of Treponema saccharophilum DSM 2985: 68 reactions and 22 genes.
The model file names no subsystems; reactions are grouped by the subsystem or pathway that their identifiers have in BiGG, VMH, KEGG or MetaCyc, so a group may be only a fragment of its pathway.

1. 1,2 diacylglycerol transport via flipping (periplasm to cytoplasm, n-C12:0)
   1,2-Diacyl-sn-glycerol (didodecanoyl, n-C12:0) [periplasm] → 1,2-Diacyl-sn-glycerol (didodecanoyl, n-C12:0) [cytosol]

2. 1,2 diacylglycerol transport via flipping (periplasm to cytoplasm, n-C14:0)
   1,2-Diacyl-sn-glycerol (ditetradecanoyl, n-C14:0) [periplasm] → 1,2-Diacyl-sn-glycerol (ditetradecanoyl, n-C14:0) [cytosol]

3. 1,2 diacylglycerol transport via flipping (periplasm to cytoplasm, n-C18:0)
   1,2-Diacyl-sn-glycerol (dioctadecanoyl, n-C18:0) [periplasm] → 1,2-Diacyl-sn-glycerol (dioctadecanoyl, n-C18:0) [cytosol]

4. 1,2 diacylglycerol transport via flipping (periplasm to cytoplasm, n-C18:1)
   1,2-Diacyl-sn-glycerol (dioctadec-11-enoyl, n-C18:1) [periplasm] → 1,2-Diacyl-sn-glycerol (dioctadec-11-enoyl, n-C18:1) [cytosol]

5. 2-Acyl-sn-glycero-3-phosphatidate (n-C16:0) transporter via facilitated diffusion (periplasm)
   2-hexadecanoyl-sn-glycerol 3-phosphate [periplasm] → 2-hexadecanoyl-sn-glycerol 3-phosphate [cytosol]

6. 2-Acyl-sn-glycero-3-phosphoethanolamine (n-C14:1) transporter via facilitated diffusion (periplasm)
   2-Acyl-sn-glycero-3-phosphoethanolamine (n-C14:1) [periplasm] → 2-Acyl-sn-glycero-3-phosphoethanolamine (n-C14:1) [cytosol]

7. 2-Acyl-sn-glycero-3-phosphoglycerol (n-C14:0) transporter via facilitated diffusion (periplasm)
   2-Acyl-sn-glycero-3-phosphoglycerol (n-C14:0) [periplasm] → 2-Acyl-sn-glycero-3-phosphoglycerol (n-C14:0) [cytosol]

8. 2-Acyl-sn-glycero-3-phosphoglycerol (n-C14:1) transporter via facilitated diffusion (periplasm)
   2-Acyl-sn-glycero-3-phosphoglycerol (n-C14:1) [periplasm] → 2-Acyl-sn-glycero-3-phosphoglycerol (n-C14:1) [cytosol]

9. 2-Acyl-sn-glycero-3-phosphoglycerol (n-C16:0) transporter via facilitated diffusion (periplasm)
   2-Acyl-sn-glycero-3-phosphoglycerol (n-C16:0) [periplasm] → 2-Acyl-sn-glycero-3-phosphoglycerol (n-C16:0) [cytosol]

10. 2-Acyl-sn-glycero-3-phosphoglycerol (n-C18:0) transporter via facilitated diffusion (periplasm)
   2-Acyl-sn-glycero-3-phosphoglycerol (n-C18:0) [periplasm] → 2-Acyl-sn-glycero-3-phosphoglycerol (n-C18:0) [cytosol]

11. 2-Acyl-sn-glycero-3-phosphoglycerol (n-C18:1) transporter via facilitated diffusion (periplasm)
   2-Acyl-sn-glycero-3-phosphoglycerol (n-C18:1) [periplasm] → 2-Acyl-sn-glycero-3-phosphoglycerol (n-C18:1) [cytosol]

12. 3,4DHBZ1t LPAREN pp RPAREN
   H+ [periplasm] + 3,4-Dihydroxybenzoate [periplasm] ⇌ H+ [cytosol] + 3,4-Dihydroxybenzoate [cytosol]

13. Acetate reversible transport via proton symport (periplasm)
   Acetate [periplasm] + H+ [periplasm] ⇌ Acetate [cytosol] + H+ [cytosol]

14. Adenine transport via proton symport (reversible) (periplasm)
   Adenine [periplasm] + H+ [periplasm] ⇌ Adenine [cytosol] + H+ [cytosol]
   Genes: WP_040843361.1

15. D-alanyl-D-alanine (DalaDala) transport via ABC system (periplasm)
   ATP [cytosol] + H2O [cytosol] + D-Alanyl-D-alanine [periplasm] → ADP [cytosol] + D-Alanyl-D-alanine [cytosol] + H+ [cytosol] + Phosphate [cytosol]

16. L-arginine transport via ABC system (periplasm), EC 3.6.3.21
   ATP [cytosol] + H2O [cytosol] + L-Arginine [periplasm] → ADP [cytosol] + L-Arginine [cytosol] + H+ [cytosol] + Phosphate [cytosol]
   Genes: WP_002706133.1 and WP_040842822.1

17. Butanol transport via proton symport (periplasm)
   H+ [periplasm] + Butanol [periplasm] ⇌ H+ [cytosol] + Butanol [cytosol]

18. Catechol transport via diffusion   periplasm
   Catechol [periplasm] ⇌ Catechol [cytosol]

19. CO2 transporter via diffusion (periplasm)
   CO2 [periplasm] ⇌ CO2 [cytosol]
   Genes: none (spontaneous)

20. Ethanesulfonate transport via ABC system (periplasm)
   ATP [cytosol] + H2O [cytosol] + Ethanesulfonate [periplasm] → ADP [cytosol] + Ethanesulfonate [cytosol] + H+ [cytosol] + Phosphate [cytosol]
   Genes: WP_002704987.1 and WP_002705116.1 and WP_002705121.1

21. Enterochelin transport (secretion)
   Enterochelin [cytosol] + H+ [periplasm] → H+ [cytosol] + Enterochelin [periplasm]

22. D-galactose transport via ABC system (periplasm), EC 3.6.3.17
   ATP [cytosol] + H2O [cytosol] + D-Galactose [periplasm] → ADP [cytosol] + D-Galactose [cytosol] + H+ [cytosol] + Phosphate [cytosol]
   Genes: (WP_002703191.1 and WP_002703193.1 and WP_040842271.1) or (WP_002704116.1 and WP_002704118.1 and WP_002704120.1 and WP_002704130.1)

23. D-galacturonate transport via proton symport, reversible (periplasm)
   D-Galacturonate [periplasm] + H+ [periplasm] ⇌ D-Galacturonate [cytosol] + H+ [cytosol]

24. D-glucose transport via ABC system (periplasm), EC 3.6.3.17
   ATP [cytosol] + H2O [cytosol] + D-Glucose [periplasm] → ADP [cytosol] + D-Glucose [cytosol] + H+ [cytosol] + Phosphate [cytosol]
   Genes: WP_002703191.1 and WP_002703193.1 and WP_040842271.1

25. Glycerol transport via channel (periplasm)
   Glycerol [cytosol] ⇌ Glycerol [periplasm]
   Genes: none (spontaneous)

26. Guanine transport in via proton symport (periplasm)
   Guanine [periplasm] + H+ [periplasm] → Guanine [cytosol] + H+ [cytosol]
   Genes: WP_040843361.1

27. H2O transport via diffusion (periplasm)
   H2O [periplasm] ⇌ H2O [cytosol]
   Genes: none (spontaneous)

28. Hydrogen transport diffusion (periplasm)
   H2 [periplasm] ⇌ H2 [cytosol]
   Genes: none (spontaneous)

29. Hypoxanthine transport in via proton symport (periplasm)
   H+ [periplasm] + Hypoxanthine [periplasm] → H+ [cytosol] + Hypoxanthine [cytosol]
   Genes: WP_040843361.1

30. L-lysine transport via ABC system (periplasm), EC 3.6.3.21
   ATP [cytosol] + H2O [cytosol] + L-Lysine [periplasm] → ADP [cytosol] + H+ [cytosol] + L-Lysine [cytosol] + Phosphate [cytosol]
   Genes: WP_002706133.1 and WP_040842822.1

31. L-Lyxose transport via proton symport (periplasm)
   H+ [periplasm] + L-Lyxose [periplasm] → H+ [cytosol] + L-Lyxose [cytosol]

32. Melibiose transport in via symport (periplasm)
   H+ [periplasm] + Melibiose [periplasm] → H+ [cytosol] + Melibiose [cytosol]
   Genes: WP_002704188.1

33. Methanol reversible transport via diffusion (periplasm)
   Methanol [periplasm] ⇌ Methanol [cytosol]
   Genes: none (spontaneous)

34. Methanesulfonate transport via ABC system (periplasm)
   ATP [cytosol] + H2O [cytosol] + Methanesulfonate [periplasm] → ADP [cytosol] + H+ [cytosol] + Methanesulfonate [cytosol] + Phosphate [cytosol]
   Genes: WP_002704987.1 and WP_002705116.1 and WP_002705121.1

35. Nitrogen exchange, diffusion (periplasm)
   Nitrogen [periplasm] ⇌ Nitrogen [cytosol]

36. Oxalate:Formate antiporter (periplasm)
   Formate [cytosol] + Oxalate [periplasm] ⇌ Oxalate [cytosol] + Formate [periplasm]

37. Phosphatidylethanolamine transport via ABC system (n-C12:0, periplasm)
   ATP [cytosol] + H2O [cytosol] + Phosphatidylethanolamine (didodecanoyl, n-C12:0) [cytosol] → ADP [cytosol] + H+ [cytosol] + Phosphate [cytosol] + Phosphatidylethanolamine (didodecanoyl, n-C12:0) [periplasm]
   Genes: WP_002702763.1 or WP_002706066.1 or WP_002706741.1

38. Phosphatidylethanolamine transport via ABC system (n-C14:0, periplasm)
   ATP [cytosol] + H2O [cytosol] + Phosphatidylethanolamine (ditetradecanoyl, n-C14:0) [cytosol] → ADP [cytosol] + H+ [cytosol] + Phosphate [cytosol] + Phosphatidylethanolamine (ditetradecanoyl, n-C14:0) [periplasm]
   Genes: WP_002706066.1 or WP_002706741.1

39. Phosphatidylethanolamine transport via ABC system (n-C14:1, periplasm)
   ATP [cytosol] + H2O [cytosol] + Phosphatidylethanolamine (ditetradec-7-enoyl, n-C14:1) [cytosol] → ADP [cytosol] + H+ [cytosol] + Phosphate [cytosol] + Phosphatidylethanolamine (ditetradec-7-enoyl, n-C14:1) [periplasm]
   Genes: WP_002706066.1 or WP_002706741.1

40. Phosphatidylethanolamine transport via ABC system (n-C16:0, periplasm)
   ATP [cytosol] + H2O [cytosol] + Phosphatidylethanolamine (dihexadecanoyl, n-C16:0) [cytosol] → ADP [cytosol] + H+ [cytosol] + Phosphate [cytosol] + Phosphatidylethanolamine (dihexadecanoyl, n-C16:0) [periplasm]
   Genes: WP_002702763.1 or WP_002706066.1 or WP_002706741.1

41. Phosphatidylethanolamine transport via ABC system (n-C18:0, periplasm)
   ATP [cytosol] + H2O [cytosol] + Phosphatidylethanolamine (dioctadecanoyl, n-C18:0) [cytosol] → ADP [cytosol] + H+ [cytosol] + Phosphate [cytosol] + Phosphatidylethanolamine (dioctadecanoyl, n-C18:0) [periplasm]
   Genes: WP_002702763.1 or WP_002706066.1 or WP_002706741.1

42. Phosphatidylethanolamine transport via ABC system (n-C18:1, periplasm)
   ATP [cytosol] + H2O [cytosol] + Phosphatidylethanolamine (dioctadec-11-enoyl, n-C18:1) [cytosol] → ADP [cytosol] + H+ [cytosol] + Phosphate [cytosol] + Phosphatidylethanolamine (dioctadec-11-enoyl, n-C18:1) [periplasm]
   Genes: WP_002702763.1 or WP_002706066.1 or WP_002706741.1

43. Phosphatidylglycerol transport via ABC system (n-C12:0, periplasm)
   ATP [cytosol] + H2O [cytosol] + Phosphatidylglycerol (didodecanoyl, n-C12:0) [cytosol] → ADP [cytosol] + H+ [cytosol] + Phosphate [cytosol] + Phosphatidylglycerol (didodecanoyl, n-C12:0) [periplasm]
   Genes: WP_002706066.1 or WP_002706741.1

44. Phosphatidylglycerol transport via ABC system (n-C14:0, periplasm)
   ATP [cytosol] + H2O [cytosol] + Phosphatidylglycerol (ditetradecanoyl, n-C14:0) [cytosol] → ADP [cytosol] + H+ [cytosol] + Phosphate [cytosol] + Phosphatidylglycerol (ditetradecanoyl, n-C14:0) [periplasm]
   Genes: WP_002706066.1 or WP_002706741.1

45. Phosphatidylglycerol transport via ABC system (n-C14:1, periplasm)
   ATP [cytosol] + H2O [cytosol] + Phosphatidylglycerol (ditetradec-7-enoyl, n-C14:1) [cytosol] → ADP [cytosol] + H+ [cytosol] + Phosphate [cytosol] + Phosphatidylglycerol (ditetradec-7-enoyl, n-C14:1) [periplasm]
   Genes: WP_002706066.1 or WP_002706741.1

46. Phosphatidylglycerol transport via ABC system (n-C16:0, periplasm)
   ATP [cytosol] + H2O [cytosol] + Phosphatidylglycerol (dihexadecanoyl, n-C16:0) [cytosol] → ADP [cytosol] + H+ [cytosol] + Phosphate [cytosol] + Phosphatidylglycerol (dihexadecanoyl, n-C16:0) [periplasm]
   Genes: WP_002706066.1 or WP_002706741.1

47. Phosphatidylglycerol transport via ABC system (n-C18:0, periplasm)
   ATP [cytosol] + H2O [cytosol] + Phosphatidylglycerol (dioctadecanoyl, n-C18:0) [cytosol] → ADP [cytosol] + H+ [cytosol] + Phosphate [cytosol] + Phosphatidylglycerol (dioctadecanoyl, n-C18:0) [periplasm]
   Genes: WP_002706066.1 or WP_002706741.1

48. Phosphatidylglycerol transport via ABC system (n-C18:1, periplasm)
   ATP [cytosol] + H2O [cytosol] + Phosphatidylglycerol (dioctadec-11-enoyl, n-C18:1) [cytosol] → ADP [cytosol] + H+ [cytosol] + Phosphate [cytosol] + Phosphatidylglycerol (dioctadec-11-enoyl, n-C18:1) [periplasm]
   Genes: WP_002706066.1 or WP_002706741.1

49. Phosphatidylglycerophosphate transport via ABC system (n-C12:0, periplasm)
   ATP [cytosol] + H2O [cytosol] + Phosphatidylglycerophosphate (didodecanoyl, n-C12:0) [cytosol] → ADP [cytosol] + H+ [cytosol] + Phosphate [cytosol] + Phosphatidylglycerophosphate (didodecanoyl, n-C12:0) [periplasm]
   Genes: WP_002702763.1 or WP_002706066.1 or WP_002706741.1

50. Phosphatidylglycerophosphate transport via ABC system (n-C14:0, periplasm)
   ATP [cytosol] + H2O [cytosol] + Phosphatidylglycerophosphate (ditetradecanoyl, n-C14:0) [cytosol] → ADP [cytosol] + H+ [cytosol] + Phosphate [cytosol] + Phosphatidylglycerophosphate (ditetradecanoyl, n-C14:0) [periplasm]
   Genes: WP_002706066.1 or WP_002706741.1

51. Phosphatidylglycerophosphate transport via ABC system (n-C16:0, periplasm)
   ATP [cytosol] + H2O [cytosol] + Phosphatidylglycerophosphate (dihexadecanoyl, n-C16:0) [cytosol] → ADP [cytosol] + H+ [cytosol] + Phosphate [cytosol] + Phosphatidylglycerophosphate (dihexadecanoyl, n-C16:0) [periplasm]
   Genes: WP_002702763.1 or WP_002706066.1 or WP_002706741.1

52. Phosphatidylglycerophosphate transport via ABC system (n-C18:0, periplasm)
   ATP [cytosol] + H2O [cytosol] + Phosphatidylglycerophosphate (dioctadecanoyl, n-C18:0) [cytosol] → ADP [cytosol] + H+ [cytosol] + Phosphate [cytosol] + Phosphatidylglycerophosphate (dioctadecanoyl, n-C18:0) [periplasm]
   Genes: WP_002702763.1 or WP_002706066.1 or WP_002706741.1

53. Phosphatidylglycerophosphate transport via ABC system (n-C18:1, periplasm)
   ATP [cytosol] + H2O [cytosol] + Phosphatidylglycerophosphate (dioctadec-11-enoyl, n-C18:1) [cytosol] → ADP [cytosol] + H+ [cytosol] + Phosphate [cytosol] + Phosphatidylglycerophosphate (dioctadec-11-enoyl, n-C18:1) [periplasm]
   Genes: WP_002702763.1 or WP_002706066.1 or WP_002706741.1

54. Phosphate transport in via three Na+ symporter (periplasm)
   3 Sodium [periplasm] + Phosphate [periplasm] → 3 Sodium [cytosol] + Phosphate [cytosol]
   Genes: WP_002702908.1

55. Na+/Propionate symporter (periplasm)
   Sodium [periplasm] + Propionate (n-C3:0) [periplasm] → Sodium [cytosol] + Propionate (n-C3:0) [cytosol]
   Genes: WP_002704678.1

56. L-proline reversible transport via proton symport (periplasm)
   H+ [periplasm] + L-Proline [periplasm] ⇌ H+ [cytosol] + L-Proline [cytosol]

57. Na+/Proline-L symporter (periplasm)
   Sodium [periplasm] + L-Proline [periplasm] → Sodium [cytosol] + L-Proline [cytosol]
   Genes: WP_002704678.1

58. Putrescine transport via ABC system (periplasm), EC 3.6.3.31
   ATP [cytosol] + H2O [cytosol] + Putrescine [periplasm] → ADP [cytosol] + H+ [cytosol] + Phosphate [cytosol] + Putrescine [cytosol]
   Genes: WP_002706107.1

59. Quinate transport (periplasm)
   Quinate [periplasm] ⇌ Quinate [cytosol]

60. D-ribose transport via ABC system (periplasm), EC 3.6.3.17
   ATP [cytosol] + H2O [cytosol] + D-Ribose [periplasm] → ADP [cytosol] + H+ [cytosol] + Phosphate [cytosol] + D-Ribose [cytosol]
   Genes: WP_002704116.1 and WP_002704118.1 and WP_002704120.1 and WP_002704130.1

61. L-serine reversible transport via proton symport (periplasm)
   H+ [periplasm] + L-Serine [periplasm] ⇌ H+ [cytosol] + L-Serine [cytosol]

62. L-serine via sodium symport (periplasm)
   Sodium [periplasm] + L-Serine [periplasm] → Sodium [cytosol] + L-Serine [cytosol]
   Genes: WP_002704160.1

63. Shikimate transport in via proton symport (periplasm)
   H+ [periplasm] + Shikimate [periplasm] → H+ [cytosol] + Shikimate [cytosol]

64. D Tartrate facilitated transport periplasm
   D-tartrate [periplasm] ⇌ D-tartrate [cytosol]

65. L-threonine  via sodium symport (periplasm)
   Sodium [periplasm] + L-Threonine [periplasm] → Sodium [cytosol] + L-Threonine [cytosol]
   Genes: WP_002704160.1

66. UHBZ1t LPAREN pp RPAREN
   H+ [periplasm] + 4-Hydroxybenzoate [periplasm] ⇌ 4-Hydroxybenzoate [cytosol] + H+ [cytosol]

67. D-arabinose transport via proton symport (periplasm)
   H+ [periplasm] + D Arabinose [periplasm] → H+ [cytosol] + D Arabinose [cytosol]

68. D-arabinose transport via proton antiport (periplasm)
   H+ [periplasm] + D Arabinose [cytosol] → H+ [cytosol] + D Arabinose [periplasm]
   Genes: WP_002702821.1

Genes: WP_040843361.1, WP_002706133.1, WP_040842822.1, WP_002702821.1, WP_002704987.1, WP_002705116.1, WP_002705121.1, WP_002703191.1, WP_002703193.1, WP_040842271.1, WP_002704116.1, WP_002704118.1, WP_002704120.1, WP_002704130.1, WP_002704188.1, WP_002702763.1, WP_002706066.1, WP_002706741.1, WP_002702908.1, WP_002704678.1, WP_002706107.1, WP_002704160.1

Subsystem: Transport, Inner Membrane